# External stimuli response > light > UV-B light > photoreceptor (UVR8)

Organism: Punica granatum
Source: MapMan bin assignment (PLAZA 5.0)

Genes assigned to this bin (2):
- PGR102G2655
- PGR119G2502

Identifier: 26.1.3.1
Parent bin: External stimuli response > light > UV-B light
